Base excision repair - Peteryoungia desertarenae
KEGG pathway pdes03410
Organism: Peteryoungia desertarenae (Prokaryotes > Bacteria > Alphaproteobacteria > Peteryoungia)
Projected from a reference pathway through KEGG orthologs, so not all of it need apply to this organism.
Only part of this genome's gene assignments is listed here.
Class: Genetic Information Processing > Replication and repair

[Genes]
  FE840_004095: exodeoxyribonuclease III [K01142; EC 3.1.11.2]
  xth (FE840_012465): exodeoxyribonuclease III [K01142; EC 3.1.11.2]
  FE840_008070: DNA-3-methyladenine glycosylase I [K01246; EC 3.2.2.20]
  FE840_002785: DNA-3-methyladenine glycosylase 2 family protein [K01247; EC 3.2.2.21]
  ligA (FE840_015495): NAD-dependent DNA ligase LigA [K01972; EC 6.5.1.2]
  polA (FE840_005445): DNA polymerase I [K02335; EC 2.7.7.7]
  mutY (FE840_009185): A/G-specific adenine glycosylase [K03575; EC 3.2.2.31]
  ung (FE840_017120): uracil-DNA glycosylase [K03648; EC 3.2.2.27]
  recJ (FE840_012655): single-stranded-DNA-specific exonuclease [K07462; EC 3.1.-.-]
  mutM (FE840_006270): bifunctional DNA-formamidopyrimidine glycosylase/DNA-(apurinic or apyrimidinic site) lyase [K10563; EC 3.2.2.23, 4.2.99.18]
  nth (FE840_001630): endonuclease III [K10773; EC 3.2.2.-, 4.2.99.18]
  FE840_010310: uracil-DNA glycosylase [K21929; EC 3.2.2.27]
  FE840_016010: UdgX family uracil-DNA binding protein [K21929; EC 3.2.2.27]
